L-homocysteine biosynthesis in Flavobacterium alkalisoli

Class: Amino-acid biosynthesis. Proteins placed by automatic annotation (unreviewed entries).

Sub-pathway: L-homocysteine from S-adenosyl-L-homocysteine
Step 1 of 1: adenosylhomocysteinase (EC 3.13.2.1). Genes: ahcY (FUA48_01995, A0A5B9FRN4)
  S-adenosyl-L-homocysteine + H2O = L-homocysteine + adenosine [RHEA:21708]
